Organism: Brassica napus
Source: MapMan bin assignment (PLAZA 5.0)

Genes assigned to this bin (8):
A02p18290, C03p89070, A08p19530, C01p09360, C09p14550, C02p30320, A01p08320, A09p12340

MapMan bin: Amino acid metabolism > biosynthesis > aspartate family > aspartate-derived amino acids > threonine > threonine synthase
Identifier: 4.1.2.2.7.1
Parent bin: Amino acid metabolism > biosynthesis > aspartate family > aspartate-derived amino acids > threonine
